Xylan degradation in Pochonia chlamydosporia 170

Class: Glycan degradation. Proteins placed by automatic annotation (unreviewed entries).

Other members. Genes: VFPPC_10423 (A0A179F1Q2), VFPPC_06915 (A0A179FAX4), VFPPC_00223 (A0A179G2U9), VFPPC_13154 (A0A179GAQ8)
